Pathway: Integrated stress response (ISR) signaling pathway - Vreelandella venusta MA-ZP17-13
KEGG pathway hvn04156
Organism: Vreelandella venusta MA-ZP17-13 (Prokaryotes > Bacteria > other Gammaproteobacteria > Vreelandella)
The steps and any description are KEGG's general ones. This genome's genes are matched to them by orthology.
Class: Cellular Processes > Cell growth and death

## Genes
- htpG (EI420_12250): molecular chaperone HtpG [K04079]
- EI420_01645: tRNA-Met [K14230]
- EI420_02180: tRNA-Met [K14230]
- EI420_06190: tRNA-Met [K14230]
- EI420_10985: tRNA-Met [K14230]
- EI420_15335: tRNA-Met [K14230]
- dnaK (EI420_01530): molecular chaperone DnaK [K04043]
- groL (EI420_10620): chaperonin GroEL [K04077; EC 5.6.1.7]
- EI420_17830: gamma-glutamylcyclotransferase [K07232; EC 4.3.2.7]
